Organism: Lotus japonicus
Source: MapMan bin assignment (MapMan store resource 543)

Genes assigned to this bin (2):
- lotjagi2g1v0315600
- lotjagi2g1v0315700

MapMan bin: Lipid metabolism > phytosterol metabolism > phytosterol C4-demethylation complex > methylsterol monooxygenase component SMO2
Identifier: 5.5.2.2
Parent bin: Lipid metabolism > phytosterol metabolism > phytosterol C4-demethylation complex
